Riboflavin biosynthesis in Corynebacterium lactis RW2-5

Class: Cofactor biosynthesis. Proteins placed by automatic annotation (unreviewed entries).

Sub-pathway: 2-hydroxy-3-oxobutyl phosphate from D-ribulose 5-phosphate
Step 1 of 1: 3,4-dihydroxy-2-butanone-4-phosphate synthase (EC 4.1.99.12); GTP cyclohydrolase II (EC 3.5.4.25). Genes: ribBA (CLAC_06115, A0A0K2H003)
  D-ribulose 5-phosphate = (2S)-2-hydroxy-3-oxobutyl phosphate + formate + H(+) [RHEA:18457]
  GTP + 4 H2O = 2,5-diamino-6-hydroxy-4-(5-phosphoribosylamino)-pyrimidine + formate + 2 phosphate + 3 H(+) [RHEA:23704]

Sub-pathway: 5-amino-6-(D-ribitylamino)uracil from GTP
Step 2 of 4: diaminohydroxyphosphoribosylaminopyrimidine deaminase (EC 3.5.4.26); 5-amino-6-(5-phosphoribosylamino)uracil reductase (EC 1.1.1.193). Genes: CLAC_06105 (A0A0K2H0B4)
  2,5-diamino-6-hydroxy-4-(5-phosphoribosylamino)-pyrimidine + H2O + H(+) = 5-amino-6-(5-phospho-D-ribosylamino)uracil + NH4(+) [RHEA:21868]
  5-amino-6-(5-phospho-D-ribitylamino)uracil + NADP(+) = 5-amino-6-(5-phospho-D-ribosylamino)uracil + NADPH + H(+) [RHEA:17845]

Sub-pathway: riboflavin from 2-hydroxy-3-oxobutyl phosphate and 5-amino-6-(D-ribitylamino)uracil
Step 1 of 2: 6,7-dimethyl-8-ribityllumazine synthase (EC 2.5.1.78). Genes: ribH (CLAC_06120, A0A0K2H0Y5)
  (2S)-2-hydroxy-3-oxobutyl phosphate + 5-amino-6-(D-ribitylamino)uracil = 6,7-dimethyl-8-(1-D-ribityl)lumazine + phosphate + 2 H2O + H(+) [RHEA:26152]
